5-phospho-alpha-D-ribose 1-diphosphate biosynthesis in Alkalibaculum sporogenes

Class: Metabolic intermediate biosynthesis. Proteins placed by automatic annotation (unreviewed entries).

Sub-pathway: 5-phospho-alpha-D-ribose 1-diphosphate from D-ribose 5-phosphate (route I)
Step 1 of 1: ribose-phosphate diphosphokinase (EC 2.7.6.1). Genes: prs (GC105_04125, A0A6A7K6H9)
  D-ribose 5-phosphate + ATP = 5-phospho-alpha-D-ribose 1-diphosphate + AMP + H(+) [RHEA:15609]

Not placed at a step:
Member: phosphopentomutase (EC 5.4.2.7). Genes: deoB (GC105_05240, A0A6A7K701)
  2-deoxy-alpha-D-ribose 1-phosphate = 2-deoxy-D-ribose 5-phosphate [RHEA:27658]
  alpha-D-ribose 1-phosphate = D-ribose 5-phosphate [RHEA:18793]
